Organism: Desulfobulbus propionicus DSM 2032. Proteins placed by automatic annotation (unreviewed entries).

Other members. Genes: efp (Despr_2646, A0A7U3YNU0)

Pathway: polypeptide chain elongation (protein biosynthesis) in Desulfobulbus propionicus DSM 2032.
